Organism: Tardiphaga robiniae. Proteins placed by automatic annotation (unreviewed entries).

Sub-pathway: thiamine phosphate from 4-amino-2-methyl-5-diphosphomethylpyrimidine and 4-methyl-5-(2-phosphoethyl)-thiazole
Step 1 of 1: thiamine phosphate synthase (EC 2.5.1.3). Genes: A4A58_26555 (A0A163ZNL2)
  2-(2-carboxy-4-methylthiazol-5-yl)ethyl phosphate + 4-amino-2-methyl-5-(diphosphooxymethyl)pyrimidine + 2 H(+) = thiamine phosphate + CO2 + diphosphate [RHEA:47848]
  2-[(2R,5Z)-2-carboxy-4-methylthiazol-5(2H)-ylidene]ethyl phosphate + 4-amino-2-methyl-5-(diphosphooxymethyl)pyrimidine + 2 H(+) = thiamine phosphate + CO2 + diphosphate [RHEA:47844]
  4-methyl-5-(2-phosphooxyethyl)-thiazole + 4-amino-2-methyl-5-(diphosphooxymethyl)pyrimidine + H(+) = thiamine phosphate + diphosphate [RHEA:22328]

Sub-pathway: thiamine diphosphate from thiamine phosphate
Step 1 of 1: thiamine-phosphate kinase (EC 2.7.4.16). Genes: thiL (A4A58_27265, A0A163ZL31)
  thiamine phosphate + ATP = thiamine diphosphate + ADP [RHEA:15913]

Not placed at a step:
Member: phosphomethylpyrimidine synthase (EC 4.1.99.17). Genes: thiC (A4A58_26550, A0A163ZNJ8)
  5-amino-1-(5-phospho-beta-D-ribosyl)imidazole + S-adenosyl-L-methionine = 4-amino-2-methyl-5-(phosphooxymethyl)pyrimidine + CO + 5'-deoxyadenosine + formate + L-methionine + 3 H(+) [RHEA:24840]
Member: thiazole synthase (EC 2.8.1.10). Genes: thiG (A4A58_26560, A0A163ZNM3)
  [ThiS sulfur-carrier protein]-C-terminal-Gly-aminoethanethioate + 2-iminoacetate + 1-deoxy-D-xylulose 5-phosphate = [ThiS sulfur-carrier protein]-C-terminal Gly-Gly + 2-[(2R,5Z)-2-carboxy-4-methylthiazol-5(2H)-ylidene]ethyl phosphate + 2 H2O + H(+) [RHEA:26297]
Other members. Genes: A4A58_11125 (A0A163Y1P1)

Pathway: thiamine diphosphate biosynthesis (cofactor biosynthesis) in Tardiphaga robiniae.
